Coenzyme A biosynthesis in Georgenia thermotolerans

Class: Cofactor biosynthesis. Proteins placed by automatic annotation (unreviewed entries).

Sub-pathway: CoA from (R)-pantothenate
Step 1 of 5: pantothenate kinase (EC 2.7.1.33). Genes: coaA (GB883_20005, A0A7J5UIU5)
  (R)-pantothenate + ATP = (R)-4'-phosphopantothenate + ADP + H(+) [RHEA:16373]
Step 3 of 5: phosphopantothenoylcysteine decarboxylase (EC 4.1.1.36); phosphopantothenate--cysteine ligase (CTP) (EC 6.3.2.5). Genes: coaBC (GB883_17525, A0A7J5UK55)
  N-[(R)-4-phosphopantothenoyl]-L-cysteine + H(+) = (R)-4'-phosphopantetheine + CO2 [RHEA:16793]
  (R)-4'-phosphopantothenate + L-cysteine + CTP = N-[(R)-4-phosphopantothenoyl]-L-cysteine + CMP + diphosphate + H(+) [RHEA:19397]
Step 4 of 5: pantetheine-phosphate adenylyltransferase (EC 2.7.7.3). Genes: coaD (GB883_09020, A0A7J5UPS2)
  (R)-4'-phosphopantetheine + ATP + H(+) = 3'-dephospho-CoA + diphosphate [RHEA:19801]
Step 5 of 5: dephospho-CoA kinase (EC 2.7.1.24). Genes: coaE (GB883_03900, A0A7J5UTA4)
  3'-dephospho-CoA + ATP = ADP + CoA + H(+) [RHEA:18245]
